One subsystem of Worm-GEM, a genome-scale metabolic model of Caenorhabditis elegans, version 2.1.0: 53 reactions and 49 genes.

1. unspecific monooxygenase (estradiol-17beta), EC 1.14.14.1
   estradiol-17beta + H+ + NADPH + O2 → 2-hydroxyestradiol-17beta + H2O + NADP+  (endoplasmic reticulum)
   Genes: cyp-13A1 or cyp-13A10 or cyp-13A11 or cyp-13A2 or cyp-13A3 or cyp-13A4 or cyp-13A5 or cyp-13A6 or cyp-13A7 or cyp-13A8 or cyp-33A1 or cyp-33C4 or cyp-33D1 or cyp-33D3 or cyp-33B1 or cyp-33C1 or cyp-33C11 or cyp-33C2 or cyp-33C3 or cyp-33C5 or cyp-33C6 or cyp-33C7 or cyp-33C8 or cyp-33C9
   Evidence: PMID 9380738

2. cytochrome P450 (estradiol-17beta), EC 1.14.14.55
   estradiol-17beta + H+ + NADPH + O2 → 4-hydroxy-17beta-estradiol + H2O + NADP+  (endoplasmic reticulum)
   Genes: cyp-13A1 or cyp-13A10 or cyp-13A11 or cyp-13A2 or cyp-13A3 or cyp-13A4 or cyp-13A5 or cyp-13A6 or cyp-13A7 or cyp-13A8
   Evidence: PMID 1449532, 9380738

3. cytochrome P450 (estrone), EC 1.14.14.55
   estrone + H+ + NADPH + O2 → 4-hydroxyestrone + H2O + NADP+  (lysosome)
   Genes: cyp-13A1 or cyp-13A10 or cyp-13A11 or cyp-13A2 or cyp-13A3 or cyp-13A4 or cyp-13A5 or cyp-13A6 or cyp-13A7 or cyp-13A8
   Evidence: PMID 9380738, 1449532

4. peroxidase (4-hydroxyestrone), EC 1.11.1.7, 1.11.1.8, 1.11.2.2
   4-hydroxyestrone + H+ + H2O2 ⇌ estrone-3,4-semiquinone + 2 H2O  (lysosome)
   Genes: pxn-1 or prdx-6

5. cytochrome P450 (estrone), EC 1.14.14.55
   estrone + H+ + NADPH + O2 → 4-hydroxyestrone + H2O + NADP+  (endoplasmic reticulum)
   Genes: cyp-13A1 or cyp-13A10 or cyp-13A11 or cyp-13A2 or cyp-13A3 or cyp-13A4 or cyp-13A5 or cyp-13A6 or cyp-13A7 or cyp-13A8
   Evidence: PMID 9380738, 1449532

6. peroxidase (4-hydroxyestrone), EC 1.11.1.7, 1.11.1.8, 1.11.2.2
   4-hydroxyestrone + H+ + H2O2 ⇌ estrone-3,4-semiquinone + 2 H2O  (endoplasmic reticulum)
   Genes: pxn-1 or prdx-6

7. unspecific monooxygenase (estrone), EC 1.14.14.1
   estrone + H+ + NADPH + O2 → 16alpha-hydroxyestrone + H2O + NADP+  (endoplasmic reticulum)
   Genes: cyp-13A1 or cyp-13A10 or cyp-13A11 or cyp-13A2 or cyp-13A3 or cyp-13A4 or cyp-13A5 or cyp-13A6 or cyp-13A7 or cyp-13A8 or cyp-33A1 or cyp-33C2 or cyp-33C4 or cyp-33B1 or cyp-33D1 or cyp-33D3 or cyp-33C1 or cyp-33C11 or cyp-33C3 or cyp-33C5 or cyp-33C6 or cyp-33C7 or cyp-33C8 or cyp-33C9
   Evidence: PMID 12038704, 10337002

8. cytochrome P450 (estrone), EC 1.14.14.55
   estrone + H+ + NADPH + O2 → 2-hydroxyestrone + H2O + NADP+  (lysosome)
   Genes: cyp-13A1 or cyp-13A10 or cyp-13A11 or cyp-13A2 or cyp-13A3 or cyp-13A4 or cyp-13A5 or cyp-13A6 or cyp-13A7 or cyp-13A8
   Evidence: PMID 9380738, 1449532

9. peroxidase (2-hydroxyestrone), EC 1.11.1.7, 1.11.1.8, 1.11.2.2
   2-hydroxyestrone + H+ + H2O2 ⇌ estrone-2,3-semiquinone + 2 H2O  (lysosome)
   Genes: pxn-1 or prdx-6

10. cytochrome P450 (estrone), EC 1.14.14.55
   estrone + H+ + NADPH + O2 → 2-hydroxyestrone + H2O + NADP+  (endoplasmic reticulum)
   Genes: cyp-13A1 or cyp-13A10 or cyp-13A11 or cyp-13A2 or cyp-13A3 or cyp-13A4 or cyp-13A5 or cyp-13A6 or cyp-13A7 or cyp-13A8
   Evidence: PMID 9380738, 1449532

11. peroxidase (2-hydroxyestrone), EC 1.11.1.7, 1.11.1.8, 1.11.2.2
   2-hydroxyestrone + H+ + H2O2 ⇌ estrone-2,3-semiquinone + 2 H2O  (endoplasmic reticulum)
   Genes: pxn-1 or prdx-6

12. glutathione transferase (2-hydroxyestrone-1-S-glutathione), EC 2.5.1.18
   2-hydroxyestrone-1-S-glutathione ⇌ estrone-2,3-quinone + GSH  (cytosol)
   Genes: C02D5.4 or gst-44 or gsto-2 or gst-1 or gst-10 or gst-23 or gst-25 or gst-42 or gst-11 or W10C8.4 or gst-34 or gst-35 or gstk-1
   Evidence: PMID 9380738, 12119004

13. glutathione transferase (2-hydroxyestrone-4-S-glutathione), EC 2.5.1.18
   2-hydroxyestrone-4-S-glutathione ⇌ estrone-2,3-quinone + GSH  (cytosol)
   Genes: C02D5.4 or gst-44 or gsto-2 or gst-1 or gst-10 or gst-23 or gst-25 or gst-42 or gst-11 or W10C8.4 or gst-34 or gst-35 or gstk-1
   Evidence: PMID 9380738

14. glutathione transferase (4-hydroxyestrone-2-S-glutathione), EC 2.5.1.18
   4-hydroxyestrone-2-S-glutathione ⇌ estrone-3,4-quinone + GSH  (cytosol)
   Genes: C02D5.4 or gst-44 or gsto-2 or gst-1 or gst-10 or gst-23 or gst-25 or gst-42 or gst-11 or W10C8.4 or gst-34 or gst-35 or gstk-1
   Evidence: PMID 9380738, 12119004

15. glutathione transferase (17beta-estradiol-3,4-quinone), EC 2.5.1.18
   17beta-estradiol-3,4-quinone + GSH ⇌ 4-hydroxy-17beta-estradiol-2-S-glutathione  (cytosol)
   Genes: C02D5.4 or gst-44 or gsto-2 or gst-1 or gst-10 or gst-23 or gst-25 or gst-42 or gst-11 or W10C8.4 or gst-34 or gst-35 or gstk-1
   Evidence: PMID 12119004, 9380738

16. glutathione transferase (17beta-estradiol-2,3-quinone), EC 2.5.1.18
   17beta-estradiol-2,3-quinone + GSH ⇌ 2-hydroxy-17beta-estradiol-4-S-glutathione  (cytosol)
   Genes: C02D5.4 or gst-44 or gsto-2 or gst-1 or gst-10 or gst-23 or gst-25 or gst-42 or gst-11 or W10C8.4 or gst-34 or gst-35 or gstk-1
   Evidence: PMID 9705753

17. glutathione transferase (17beta-estradiol-2,3-quinone), EC 2.5.1.18
   17beta-estradiol-2,3-quinone + GSH ⇌ 2-hydroxy-17beta-estradiol-1-S-glutathione  (cytosol)
   Genes: C02D5.4 or gst-44 or gsto-2 or gst-1 or gst-10 or gst-23 or gst-25 or gst-42 or gst-11 or W10C8.4 or gst-34 or gst-35 or gstk-1
   Evidence: PMID 9380738

18. glutathione transferase (2-hydroxyestrone-1-S-glutathione), EC 2.5.1.18
   2-hydroxyestrone-1-S-glutathione ⇌ estrone-2,3-quinone + GSH  (mitochondria)
   Genes: C02D5.4 or gst-44 or gsto-2 or gst-1 or gst-10 or gst-23 or gst-25 or gst-42 or gst-11 or W10C8.4 or gst-34 or gst-35 or gstk-1
   Evidence: PMID 9380738, 12119004

19. glutathione transferase (2-hydroxyestrone-4-S-glutathione), EC 2.5.1.18
   2-hydroxyestrone-4-S-glutathione ⇌ estrone-2,3-quinone + GSH  (mitochondria)
   Genes: C02D5.4 or gst-44 or gsto-2 or gst-1 or gst-10 or gst-23 or gst-25 or gst-42 or gst-11 or W10C8.4 or gst-34 or gst-35 or gstk-1
   Evidence: PMID 9380738

20. glutathione transferase (4-hydroxyestrone-2-S-glutathione), EC 2.5.1.18
   4-hydroxyestrone-2-S-glutathione ⇌ estrone-3,4-quinone + GSH  (mitochondria)
   Genes: C02D5.4 or gst-44 or gsto-2 or gst-1 or gst-10 or gst-23 or gst-25 or gst-42 or gst-11 or W10C8.4 or gst-34 or gst-35 or gstk-1
   Evidence: PMID 9380738, 12119004

21. glutathione transferase (17beta-estradiol-3,4-quinone), EC 2.5.1.18
   17beta-estradiol-3,4-quinone + GSH ⇌ 4-hydroxy-17beta-estradiol-2-S-glutathione  (mitochondria)
   Genes: C02D5.4 or gst-44 or gsto-2 or gst-1 or gst-10 or gst-23 or gst-25 or gst-42 or gst-11 or W10C8.4 or gst-34 or gst-35 or gstk-1
   Evidence: PMID 12119004, 9380738

22. glutathione transferase (17beta-estradiol-2,3-quinone), EC 2.5.1.18
   17beta-estradiol-2,3-quinone + GSH ⇌ 2-hydroxy-17beta-estradiol-4-S-glutathione  (mitochondria)
   Genes: C02D5.4 or gst-44 or gsto-2 or gst-1 or gst-10 or gst-23 or gst-25 or gst-42 or gst-11 or W10C8.4 or gst-34 or gst-35 or gstk-1
   Evidence: PMID 9705753

23. glutathione transferase (17beta-estradiol-2,3-quinone), EC 2.5.1.18
   17beta-estradiol-2,3-quinone + GSH ⇌ 2-hydroxy-17beta-estradiol-1-S-glutathione  (mitochondria)
   Genes: C02D5.4 or gst-44 or gsto-2 or gst-1 or gst-10 or gst-23 or gst-25 or gst-42 or gst-11 or W10C8.4 or gst-34 or gst-35 or gstk-1
   Evidence: PMID 9380738

24. glutathione transferase (2-hydroxyestrone-1-S-glutathione), EC 2.5.1.18
   2-hydroxyestrone-1-S-glutathione ⇌ estrone-2,3-quinone + GSH  (endoplasmic reticulum)
   Genes: C02D5.4 or gst-44 or gsto-2 or gst-1 or gst-10 or gst-23 or gst-25 or gst-42 or gst-11 or W10C8.4 or gst-34 or gst-35 or gstk-1
   Evidence: PMID 9380738, 12119004

25. glutathione transferase (2-hydroxyestrone-4-S-glutathione), EC 2.5.1.18
   2-hydroxyestrone-4-S-glutathione ⇌ estrone-2,3-quinone + GSH  (endoplasmic reticulum)
   Genes: C02D5.4 or gst-44 or gsto-2 or gst-1 or gst-10 or gst-23 or gst-25 or gst-42 or gst-11 or W10C8.4 or gst-34 or gst-35 or gstk-1
   Evidence: PMID 9380738

26. glutathione transferase (4-hydroxyestrone-2-S-glutathione), EC 2.5.1.18
   4-hydroxyestrone-2-S-glutathione ⇌ estrone-3,4-quinone + GSH  (endoplasmic reticulum)
   Genes: C02D5.4 or gst-44 or gsto-2 or gst-1 or gst-10 or gst-23 or gst-25 or gst-42 or gst-11 or W10C8.4 or gst-34 or gst-35 or gstk-1
   Evidence: PMID 9380738, 12119004

27. glutathione transferase (17beta-estradiol-3,4-quinone), EC 2.5.1.18
   17beta-estradiol-3,4-quinone + GSH ⇌ 4-hydroxy-17beta-estradiol-2-S-glutathione  (endoplasmic reticulum)
   Genes: C02D5.4 or gst-44 or gsto-2 or gst-1 or gst-10 or gst-23 or gst-25 or gst-42 or gst-11 or W10C8.4 or gst-34 or gst-35 or gstk-1
   Evidence: PMID 12119004, 9380738

28. glutathione transferase (17beta-estradiol-2,3-quinone), EC 2.5.1.18
   17beta-estradiol-2,3-quinone + GSH ⇌ 2-hydroxy-17beta-estradiol-4-S-glutathione  (endoplasmic reticulum)
   Genes: C02D5.4 or gst-44 or gsto-2 or gst-1 or gst-10 or gst-23 or gst-25 or gst-42 or gst-11 or W10C8.4 or gst-34 or gst-35 or gstk-1
   Evidence: PMID 9705753

29. glutathione transferase (17beta-estradiol-2,3-quinone), EC 2.5.1.18
   17beta-estradiol-2,3-quinone + GSH ⇌ 2-hydroxy-17beta-estradiol-1-S-glutathione  (endoplasmic reticulum)
   Genes: C02D5.4 or gst-44 or gsto-2 or gst-1 or gst-10 or gst-23 or gst-25 or gst-42 or gst-11 or W10C8.4 or gst-34 or gst-35 or gstk-1
   Evidence: PMID 9380738

30. glutathione transferase (2-hydroxyestrone-1-S-glutathione), EC 2.5.1.18
   2-hydroxyestrone-1-S-glutathione ⇌ estrone-2,3-quinone + GSH  (peroxisome)
   Genes: C02D5.4 or gst-44 or gsto-2 or gst-1 or gst-10 or gst-23 or gst-25 or gst-42 or gst-11 or W10C8.4 or gst-34 or gst-35 or gstk-1
   Evidence: PMID 9380738, 12119004

31. glutathione transferase (2-hydroxyestrone-4-S-glutathione), EC 2.5.1.18
   2-hydroxyestrone-4-S-glutathione ⇌ estrone-2,3-quinone + GSH  (peroxisome)
   Genes: C02D5.4 or gst-44 or gsto-2 or gst-1 or gst-10 or gst-23 or gst-25 or gst-42 or gst-11 or W10C8.4 or gst-34 or gst-35 or gstk-1
   Evidence: PMID 9380738

32. glutathione transferase (4-hydroxyestrone-2-S-glutathione), EC 2.5.1.18
   4-hydroxyestrone-2-S-glutathione ⇌ estrone-3,4-quinone + GSH  (peroxisome)
   Genes: C02D5.4 or gst-44 or gsto-2 or gst-1 or gst-10 or gst-23 or gst-25 or gst-42 or gst-11 or W10C8.4 or gst-34 or gst-35 or gstk-1
   Evidence: PMID 9380738, 12119004

33. glutathione transferase (17beta-estradiol-3,4-quinone), EC 2.5.1.18
   17beta-estradiol-3,4-quinone + GSH ⇌ 4-hydroxy-17beta-estradiol-2-S-glutathione  (peroxisome)
   Genes: C02D5.4 or gst-44 or gsto-2 or gst-1 or gst-10 or gst-23 or gst-25 or gst-42 or gst-11 or W10C8.4 or gst-34 or gst-35 or gstk-1
   Evidence: PMID 12119004, 9380738

34. glutathione transferase (17beta-estradiol-2,3-quinone), EC 2.5.1.18
   17beta-estradiol-2,3-quinone + GSH ⇌ 2-hydroxy-17beta-estradiol-4-S-glutathione  (peroxisome)
   Genes: C02D5.4 or gst-44 or gsto-2 or gst-1 or gst-10 or gst-23 or gst-25 or gst-42 or gst-11 or W10C8.4 or gst-34 or gst-35 or gstk-1
   Evidence: PMID 9705753

35. glutathione transferase (17beta-estradiol-2,3-quinone), EC 2.5.1.18
   17beta-estradiol-2,3-quinone + GSH ⇌ 2-hydroxy-17beta-estradiol-1-S-glutathione  (peroxisome)
   Genes: C02D5.4 or gst-44 or gsto-2 or gst-1 or gst-10 or gst-23 or gst-25 or gst-42 or gst-11 or W10C8.4 or gst-34 or gst-35 or gstk-1
   Evidence: PMID 9380738

36. peroxidase (17beta-estradiol-3,4-semiquinone), EC 1.11.1.7, 1.11.1.8, 1.11.2.2
   17beta-estradiol-3,4-semiquinone + 2 H2O ⇌ 4-hydroxy-17beta-estradiol + H2O2  (cytosol)
   Genes: pxn-1 or prdx-6

37. peroxidase (17beta-estradiol-3,4-semiquinone), EC 1.11.1.7, 1.11.1.8, 1.11.2.2
   17beta-estradiol-3,4-semiquinone + 2 H2O ⇌ 4-hydroxy-17beta-estradiol + H2O2  (lysosome)
   Genes: pxn-1 or prdx-6

38. 17beta-estradiol-3,4-semiquinone to 17beta-estradiol-3,4-quinone conversion
   17beta-estradiol-3,4-semiquinone + O2 → 17beta-estradiol-3,4-quinone + O2-  (cytosol)
   Evidence: PMID 9380738

39. peroxidase (17beta-estradiol-2,3-semiquinone), EC 1.11.1.7, 1.11.1.8, 1.11.2.2
   17beta-estradiol-2,3-semiquinone + 2 H2O ⇌ 2-hydroxyestradiol-17beta + H+ + H2O2  (cytosol)
   Genes: pxn-1 or prdx-6

40. peroxidase (17beta-estradiol-2,3-semiquinone), EC 1.11.1.7, 1.11.1.8, 1.11.2.2
   17beta-estradiol-2,3-semiquinone + 2 H2O ⇌ 2-hydroxyestradiol-17beta + H+ + H2O2  (lysosome)
   Genes: pxn-1 or prdx-6

41. 17beta-estradiol-2,3-semiquinone to 17beta-estradiol-2,3-quinone conversion
   17beta-estradiol-2,3-semiquinone + O2 → 17beta-estradiol-2,3-quinone + H+ + O2-  (cytosol)
   Evidence: PMID 9380738

42. Estradiol-17beta:NADP+ 17-oxidoreductase, EC 1.1.1.62
   estrone + H+ + NADPH ⇌ estradiol-17beta + NADP+  (cytosol)
   Genes: dhs-16 or dhs-20 or let-767 or stdh-1 or stdh-2 or stdh-3 or stdh-4 or dhs-25
   Evidence: PMID 19027824

43. unspecific monooxygenase (estradiol-17beta), EC 1.14.14.1
   estradiol-17beta + H+ + NADPH + O2 → 2-hydroxyestradiol-17beta + H2O + NADP+  (cytosol)
   Genes: cyp-13A1 or cyp-13A10 or cyp-13A11 or cyp-13A2 or cyp-13A3 or cyp-13A4 or cyp-13A5 or cyp-13A6 or cyp-13A7 or cyp-13A8 or cyp-33A1 or cyp-33C2 or cyp-33C4 or cyp-33B1 or cyp-33D1 or cyp-33D3 or cyp-33C1 or cyp-33C11 or cyp-33C3 or cyp-33C5 or cyp-33C6 or cyp-33C7 or cyp-33C8 or cyp-33C9
   Evidence: PMID 9380738

44. cytochrome P450 (estradiol-17beta), EC 1.14.14.55
   estradiol-17beta + H+ + NADPH + O2 → 4-hydroxy-17beta-estradiol + H2O + NADP+  (cytosol)
   Genes: cyp-13A1 or cyp-13A10 or cyp-13A11 or cyp-13A2 or cyp-13A3 or cyp-13A4 or cyp-13A5 or cyp-13A6 or cyp-13A7 or cyp-13A8
   Evidence: PMID 1449532, 9380738

45. 3'-Phosphoadenylylsulfate:estrone 3-sulfotransferase, EC 2.8.2.4
   estrone + PAPS → estrone 3-sulfate + H+ + PAP  (cytosol)
   Genes: ssu-1

46. Estrone 3-sulfate sulfohydrolase, EC 3.1.6.1, 3.1.6.2
   estrone 3-sulfate + H2O → estrone + H+ + sulfate  (cytosol)
   Genes: sul-2
   Evidence: PMID 37951289

47. cytochrome P450 (estrone), EC 1.14.14.55
   estrone + H+ + NADPH + O2 → 4-hydroxyestrone + H2O + NADP+  (cytosol)
   Genes: cyp-13A1 or cyp-13A10 or cyp-13A11 or cyp-13A2 or cyp-13A3 or cyp-13A4 or cyp-13A5 or cyp-13A6 or cyp-13A7 or cyp-13A8
   Evidence: PMID 9380738, 1449532

48. peroxidase (4-hydroxyestrone), EC 1.11.1.7, 1.11.1.8, 1.11.2.2
   4-hydroxyestrone + H+ + H2O2 ⇌ estrone-3,4-semiquinone + 2 H2O  (cytosol)
   Genes: pxn-1 or prdx-6

49. estrone-3,4-semiquinone to estrone-3,4-quinone conversion
   estrone-3,4-semiquinone + O2 → estrone-3,4-quinone + H+ + O2-  (cytosol)
   Evidence: PMID 9380738

50. unspecific monooxygenase (estrone), EC 1.14.14.1
   estrone + H+ + NADPH + O2 → 16alpha-hydroxyestrone + H2O + NADP+  (cytosol)
   Genes: cyp-13A1 or cyp-13A10 or cyp-13A11 or cyp-13A2 or cyp-13A3 or cyp-13A4 or cyp-13A5 or cyp-13A6 or cyp-13A7 or cyp-13A8 or cyp-33A1 or cyp-33C4 or cyp-33B1 or cyp-33D1 or cyp-33D3 or cyp-33C1 or cyp-33C11 or cyp-33C2 or cyp-33C3 or cyp-33C5 or cyp-33C6 or cyp-33C7 or cyp-33C8 or cyp-33C9
   Evidence: PMID 12038704, 10337002

51. cytochrome P450 (estrone), EC 1.14.14.55
   estrone + H+ + NADPH + O2 → 2-hydroxyestrone + H2O + NADP+  (cytosol)
   Genes: cyp-13A1 or cyp-13A10 or cyp-13A11 or cyp-13A2 or cyp-13A3 or cyp-13A4 or cyp-13A5 or cyp-13A6 or cyp-13A7 or cyp-13A8
   Evidence: PMID 9380738, 1449532

52. peroxidase (2-hydroxyestrone), EC 1.11.1.7, 1.11.1.8, 1.11.2.2
   2-hydroxyestrone + H+ + H2O2 ⇌ estrone-2,3-semiquinone + 2 H2O  (cytosol)
   Genes: pxn-1 or prdx-6

53. estrone-2,3-semiquinone to estrone-2,3-quinone conversion
   estrone-2,3-semiquinone + O2 → estrone-2,3-quinone + H+ + O2-  (cytosol)
   Evidence: PMID 9380738

Subsystem: Estrogen metabolism